Malonyl-CoA biosynthesis in Bartonella ancashensis

Class: Lipid metabolism. Proteins placed by automatic annotation (unreviewed entries).

Sub-pathway: malonyl-CoA from acetyl-CoA
Step 1 of 1: biotin carboxylase (EC 6.3.4.14). Genes: PU02_1025 (A0A0M4LK86)
  N(6)-biotinyl-L-lysyl-[protein] + hydrogencarbonate + ATP = N(6)-carboxybiotinyl-L-lysyl-[protein] + ADP + phosphate + H(+) [RHEA:13501]
Step 1 of 1: acetyl-CoA carboxytransferase (EC 2.1.3.15). Genes: accA (PU02_0419, A0A0M4L6G1), accD (PU02_0484, A0A0M5KUF0)
  N(6)-carboxybiotinyl-L-lysyl-[protein] + acetyl-CoA = N(6)-biotinyl-L-lysyl-[protein] + malonyl-CoA [RHEA:54728]
